Purine nucleoside salvage in Streptomyces jeddahensis

Class: Purine metabolism. Proteins placed by automatic annotation (unreviewed entries).

Member: purine-nucleoside phosphorylase (EC 2.4.2.1). Genes: mtnP (STSP_25040, A0A177HTL9)
  a purine D-ribonucleoside + phosphate = a purine nucleobase + alpha-D-ribose 1-phosphate [RHEA:19805]
Member: purine-nucleoside phosphorylase (EC 2.4.2.1). Genes: punA (STSP_28780, A0A177HTA2)
  a purine 2'-deoxy-D-ribonucleoside + phosphate = a purine nucleobase + 2-deoxy-alpha-D-ribose 1-phosphate [RHEA:36431]
